N(7)-methylguanine-tRNA biosynthesis in Nostoc commune NIES-4072

Class: tRNA modification. Proteins placed by automatic annotation (unreviewed entries).

Member: tRNA (guanine(46)-N(7))-methyltransferase (EC 2.1.1.33). Genes: trmB (NIES4072_61180, A0A2R5FUH8)
  guanosine(46) in tRNA + S-adenosyl-L-methionine = N(7)-methylguanosine(46) in tRNA + S-adenosyl-L-homocysteine [RHEA:42708]
